Sulfur relay system - Limosilactobacillus panis
KEGG pathway lpas04122
Organism: Limosilactobacillus panis (Prokaryotes > Bacteria > Bacilli > Limosilactobacillus)
Derived from the reference map by orthology, which does not show that the pathway is active here.
Class: Genetic Information Processing > Folding, sorting and degradation

Interactions and regulation (reference wiring, genes placed by orthology)
* Key: -> activation, -| inhibition, => induced expression, =| repressed expression, --- binding, -+- dissociation, ..> indirect effect, -/- lost interaction, ... state change.
* KZE55_03515 [iscS]/KZE55_04095 [iscS] -> thiI

Genes
* KZE55_03515: cysteine desulfurase [K04487; EC 2.8.1.7]
* KZE55_04095: cysteine desulfurase [K04487; EC 2.8.1.7]
* mnmA (KZE55_04105): tRNA 2-thiouridine(34) synthase MnmA [K00566; EC 2.8.1.13]
* moaA (KZE55_08540): GTP 3',8-cyclase MoaA [K03639; EC 4.1.99.22]
* moaC (KZE55_08520): cyclic pyranopterin monophosphate synthase MoaC [K03637; EC 4.6.1.17]
* thiI (KZE55_03520): tRNA 4-thiouridine(8) synthase ThiI [K03151; EC 2.8.1.4]
